Organism: Collinsella tanakaei YIT 12063. Proteins placed by automatic annotation (unreviewed entries).

Sub-pathway: AMP from ADP
Step 1 of 1: adenylate kinase (EC 2.7.4.3). Genes: adk (HMPREF9452_01440, G1WJC7)
  AMP + ATP = 2 ADP [RHEA:12973]

Sub-pathway: AMP from adenine
Step 1 of 1: adenine phosphoribosyltransferase (EC 2.4.2.7). Genes: apt (HMPREF9452_00300, G1WG37)
  AMP + diphosphate = 5-phospho-alpha-D-ribose 1-diphosphate + adenine [RHEA:16609]

Pathway: AMP biosynthesis via salvage pathway (purine metabolism) in Collinsella tanakaei YIT 12063.
